Exopolysaccharide biosynthesis - Listeria seeligeri
KEGG pathway lsg00543
Organism: Listeria seeligeri (Prokaryotes > Bacteria > Bacilli > Listeria)
The steps and any description are KEGG's general ones. This genome's genes are matched to them by orthology.
Class: Metabolism > Glycan biosynthesis and metabolism

Extracellular polysaccharides or exopolysaccharides (EPS) are diverse macromolecules synthesized by microorganisms and secreted into the surrounding environment. Major parts of biofilms for bacterial communities are formed by exopolysaccharides, such as colonic acid, alginate, Psl polysaccharide, poly-N-acetyl-glucosamine and vibrio polysaccharide. Other examples of EPSs include amylovoran and stewartan in plant-pathogenic bacteria, as well as industrially used xanthan.

Genes
- lse_0861: llm protein [K02851; EC 2.7.8.33, 2.7.8.35]
- lse_2419: glycosyl transferase, group 4 family protein [K02851; EC 2.7.8.33, 2.7.8.35]
- lse_0345: glycosyl transferase, family 2 protein [K11936; EC 2.4.1.-]
- cysE (lse_0223): serine O-acetyltransferase [K00640; EC 2.3.1.30]
